# Mismatch repair - Kaistella jeonii
KEGG pathway cjg03430
Organism: Kaistella jeonii (Prokaryotes > Bacteria > Bacteroidota > Kaistella)
Derived from the reference map by orthology, which does not show that the pathway is active here.
Class: Genetic Information Processing > Replication and repair

[Genes]
  mutS_1 (NCTC13459_01878): DNA mismatch repair protein mutS [K03555]
  mutS2 (NCTC13459_02777): MutS2 protein [K07456]
  mutL (NCTC13459_02004): DNA mismatch repair protein mutL [K03572]
  pcrA (NCTC13459_00924): ATP-dependent DNA helicase pcrA [K03657; EC 5.6.2.4]
  recJ (NCTC13459_01690): Single-stranded-DNA-specific exonuclease recJ [K07462; EC 3.1.-.-]
  ssb (NCTC13459_01219): Helix-destabilizing protein [K03111]
  dnaE_1 (NCTC13459_00288): DNA polymerase III subunit alpha [K02337; EC 2.7.7.7]
  dnaE_2 (NCTC13459_00594): DNA polymerase III subunit alpha [K02337; EC 2.7.7.7]
  dnaN (NCTC13459_00307): DNA polymerase III subunit beta [K02338; EC 2.7.7.7]
  dnaX (NCTC13459_00619): DNA polymerase III subunit tau [K02343; EC 2.7.7.7]
  NCTC13459_00268: DNA polymerase III subunit delta [K02340; EC 2.7.7.7]
  NCTC13459_00674: DNA polymerase III subunit delta' [K02341; EC 2.7.7.7]
  dinG_1 (NCTC13459_00155): Probable ATP-dependent helicase dinG homolog [K02342; EC 2.7.7.7]
  dnaQ (NCTC13459_01153): DNA polymerase III subunit epsilon [K02342; EC 2.7.7.7]
  dinG_2 (NCTC13459_02252): Probable ATP-dependent helicase dinG homolog [K02342; EC 2.7.7.7]
  ligA (NCTC13459_00590): DNA ligase [K01972; EC 6.5.1.2]
